UDP-alpha-D-glucuronate biosynthesis in Hymenobacter sediminicola

Class: Nucleotide-sugar biosynthesis. Proteins placed by automatic annotation (unreviewed entries).

Sub-pathway: UDP-alpha-D-glucuronate from UDP-alpha-D-glucose
Step 1 of 1: UDP-glucose 6-dehydrogenase (EC 1.1.1.22). Genes: H4317_15170 (A0A7G7W543)
  UDP-alpha-D-glucose + 2 NAD(+) + H2O = UDP-alpha-D-glucuronate + 2 NADH + 3 H(+) [RHEA:23596]
